Geraniol degradation in Mycobacterium celatum
Subsystem of 28045.6 (emmamglass/ProbioticsAndWomensHealth), a genome-scale metabolic model of Mycobacterium celatum. It holds 8 reactions and 42 genes.
The model file names no subsystems; reactions are grouped by the subsystem or pathway that their identifiers have in BiGG, VMH, KEGG or MetaCyc, so a group may be only a fragment of its pathway.
Identifiers like mnv:MNVI_08450 are KEGG genes, often of other species, which seem to stand in for this genome's matching genes.

1. 3-hydroxy-5-methylhex-4-enoyl-CoA hydro-lyase (rxn07882_c), EC 4.2.1.-, 4.2.1.17
   (2E)-5-Methylhexa-2,4-dienoyl-CoA + H2O ⇌ 3-Hydroxy-5-methylhex-4-enoyl-CoA  (cytosol)
   Genes: mnv:MNVI_08450 or mxe:MYXE_06550 or mhad:B586_05760 or mfj:MFLOJ_30940 or mmi:MMAR_4758 or mnv:MNVI_33150 or mnv:MNVI_06500 or mxe:MYXE_18290 or mpa:MAP_4136 or mxe:MYXE_05990 or mnv:MNVI_06490 or mxe:MYXE_35850 or mxe:MYXE_14570 or mnv:MNVI_30710 or mnv:MNVI_11980 or mrh:MycrhN_6191 or mxe:MYXE_09860 or mnv:MNVI_19570 or afg:AFULGI_00007660 or mtu:Rv0456c or mnv:MNVI_34550 or mmal:CKJ54_01185 or mkn:MKAN_19490 or mnv:MNVI_37670 or mxe:MYXE_40510 or sdf:ACG33_12435 or mye:AB431_01850 or mnv:MNVI_02130 or mcht:MCHIJ_42380 or mhad:B586_06350 or mjd:JDM601_3397

2. 3-hydroxy-5-methylhex-4-enoyl-CoA:NAD+ oxidoreductase (rxn07883_c), EC 1.1.1.35
   NAD + 3-Hydroxy-5-methylhex-4-enoyl-CoA ⇌ 5-Methyl-3-oxo-4-hexenoyl-CoA + NADH + H+  (cytosol)
   Genes: mhad:B586_05760

3. 3-methylcrotonyl-CoA:acetyl-CoA C-acyltransferase (rxn07884_c), EC 2.3.1.-, 2.3.1.16
   CoA + 5-Methyl-3-oxo-4-hexenoyl-CoA ⇌ Acetyl-CoA + Dimethylacryloyl-CoA  (cytosol)
   Genes: mnv:MNVI_10280 or mpa:MAP_2897c or mxe:MYXE_07010 or mnv:MNVI_09750 or mxe:MYXE_14500

4. 7-methyl-3-oxo-6-octenoyl-CoA:acetyl-CoA C-acyltransferase (rxn07880_c), EC 2.3.1.-, 2.3.1.16
   CoA + 7-Methyl-3-oxo-6-octenoyl-CoA ⇌ 5-Methylhex-4-enoyl-CoA + Acetyl-CoA  (cytosol)
   Genes: mnv:MNVI_10280 or mpa:MAP_2897c or mxe:MYXE_07010 or mnv:MNVI_09750 or mxe:MYXE_14500

5. rxn07876 (rxn07876_c), EC 1.2.1.-
   (R)-(+)-Citronellal + H2O + NAD ⇌ Citronellate + NADH + 2 H+  (cytosol)
   Genes: fre:Franean1_6842 or mkn:MKAN_21595 or mia:OCU_07070

6. rxn07885 (rxn07885_c), EC 1.2.1.-
   (S)-(-)-Citronellal + H2O + NAD ⇌ NADH + 2 H+ + Citronellate  (cytosol)
   Genes: fre:Franean1_6842 or mkn:MKAN_21595 or mia:OCU_07070

7. citronellyl-CoA ligase (rxn07877_c), EC 6.2.1.-
   ATP + CoA + Citronellate → Citronellyl-CoA + PPi + AMP + H+  (cytosol)
   Genes: pset:THL1_3725 or pfe:PSF113_4267

8. 3-Hydroxy-3-(4-Methylpent-3-En-1-Yl)Glutaryl-Coa Acetate-Lyase (7-Methyl-3-Oxooct-6-Enoyl-Coa-Forming) (rxn07879_c), EC 4.1.3.26, 4.1.3.4
   3-Hydroxy-3-(4-methylpent-3-en-1-yl)glutaryl-CoA ⇌ 7-Methyl-3-oxo-6-octenoyl-CoA + Acetate  (cytosol)
   Genes: mxe:MYXE_35510